Nucleotide Metabolism in Bartonella rattimassiliensis 15908
Subsystem of EMBL GEMs Bartonella rattimassiliensis 15908, a genome-scale metabolic model of Bartonella rattimassiliensis 15908. It holds 3 reactions and 3 genes.
The model file names no subsystems; reactions are grouped by the subsystem or pathway that their identifiers have in BiGG, VMH, KEGG or MetaCyc, so a group may be only a fragment of its pathway.

- AMP + Inorganic triphosphate <=> ADP + Diphosphate in the cytosol. Adenylate kinase (Inorganic triphosphate) (EC 2.7.4.3), encoded by WP_007347764.1.
- ATP + Ammonium + UTP => ADP + CTP + 2 H+ + Phosphate in the cytosol. CTP synthase  NH3 (EC 6.3.4.2), encoded by WP_007347108.1.
- H+ + H2O + 5-Methylcytosine <=> Ammonium + Thymine in the cytosol. 5-Methylcytosine aminohydrolase (EC 3.5.4.1), encoded by WP_007347615.1.

Genes: WP_007347764.1, WP_007347108.1, WP_007347615.1